A KEGG organism pathway
Organism: Acinonyx jubatus (cheetah) (Eukaryotes > Animals > Mammals > Carnivora)
Genes are placed on KEGG's reference pathway by orthology. The organism may not use every step.

## Interactions and regulation (reference wiring, genes placed by orthology)
- L-Adrenaline activates ADRB1/ADRB2/ADRB3.
- ADRB1/ADRB2/ADRB3 activates 106969942 [GNAS]/106969924 [GNAS].
- 106969942 [GNAS]/106969924 [GNAS] activates ADCY5/ADCY6.
- ADCY5/ADCY6 activates 3',5'-Cyclic AMP.
- 3',5'-Cyclic AMP activates PRKACB/PRKACA.
- PRKACB/PRKACA activates CREB1 and KCNMA1.
- CREB1 induces expression of REN.
- L-Noradrenaline activates ADRB1/ADRB2/ADRB3.
- Prostaglandin E2 activates PTGER2/PTGER4.
- PTGER2/PTGER4 activates 106969942 [GNAS]/106969924 [GNAS].
- Adenosine activates ADORA1.
- ADORA1 activates GNAI3/GNAI1.
- GNAI3/GNAI1 inhibits ADCY5/ADCY6.
- ADCYAP1 activates ADCYAP1R1.
- ADCYAP1R1 activates 106969942 [GNAS]/106969924 [GNAS].
- AQP1 indirectly activates PTGER2/PTGER4.
- Calcium cation inhibits ADCY5/ADCY6.
- EDN1/EDN2/EDN3 activates EDNRA.
- EDNRA activates GNAQ.
- EDNRA inhibits KCNJ2.
- GNAQ activates PLCB4 group (PLCB4, PLCB1, PLCB3, PLCB2).
- PLCB4 group activates D-myo-Inositol 1,4,5-trisphosphate.
- D-myo-Inositol 1,4,5-trisphosphate activates ITPR1/ITPR2/ITPR3.
- AGTR1 activates Angiotensin II.
- AGTR1 activates GNAQ.
- Calcium cation activates PDE1A/PDE1C/PDE1B and CALML4 group (CALML4, CALM1, CALM2, CALML6, CALM3, 106988136 [CALM], 106988135 [CALM]).
- CALML4 group activates PPP3CB group (PPP3CB, PPP3CA, PPP3CC, PPP3R1, PPP3R2).
- Nitric oxide activates GUCY1A2/GUCY1A1/GUCY1B1.
- GUCY1A2/GUCY1A1/GUCY1B1 activates 3',5'-Cyclic GMP.
- 3',5'-Cyclic GMP inhibits PDE3A/PDE3B.
- NPPA activates NPR1.
- NPR1 activates 3',5'-Cyclic GMP.

## Genes
- ADRB1 (113600301): beta-1 adrenergic receptor [K04141]
- ADRB2 (106981678): beta-2 adrenergic receptor [K04142]
- ADRB3 (113602685): beta-3 adrenergic receptor isoform X1 [K04143]
- ADCYAP1 (106965762): pituitary adenylate cyclase-activating polypeptide isoform X2 [K05262]
- ADCYAP1R1 (106968665): pituitary adenylate cyclase-activating polypeptide type I receptor isoform X2 [K04587]
- AQP1 (106968667): aquaporin-1 [K09864]
- PTGER2 (106981938): prostaglandin E2 receptor EP2 subtype [K04259]
- PTGER4 (106970912): prostaglandin E2 receptor EP4 subtype [K04261]
- 106969942: guanine nucleotide-binding protein G(s) subunit alpha isoform X1 [K04632]
- 106969924: neuroendocrine secretory protein 55 [K04632]
- ADCY5 (106984082): adenylate cyclase type 5 isoform X1 [K08045; EC 4.6.1.1]
- ADCY6 (106969297): adenylate cyclase type 6 isoform X1 [K08046; EC 4.6.1.1]
- PRKACB (106973352): cAMP-dependent protein kinase catalytic subunit beta isoform X1 [K04345; EC 2.7.11.11]
- PRKACA (106985791): cAMP-dependent protein kinase catalytic subunit alpha isoform X1 [K04345; EC 2.7.11.11]
- CREB1 (106967098): cyclic AMP-responsive element-binding protein 1 isoform X3 [K05870]
- KCNMA1 (106969710): potassium large conductance calcium-activated channel subfamily M alpha member 1 [K04936]
- PDE1A (106988438): dual specificity calcium/calmodulin-dependent 3',5'-cyclic nucleotide phosphodiesterase 1A isoform X3 [K13755; EC 3.1.4.17]
- PDE1C (106968663): dual specificity calcium/calmodulin-dependent 3',5'-cyclic nucleotide phosphodiesterase 1C isoform X1 [K13755; EC 3.1.4.17]
- PDE1B (106982818): dual specificity calcium/calmodulin-dependent 3',5'-cyclic nucleotide phosphodiesterase 1B isoform X1 [K13755; EC 3.1.4.17]
- PDE3A (106977145): cGMP-inhibited 3',5'-cyclic phosphodiesterase 3A isoform X1 [K19021; EC 3.1.4.17]
- PDE3B (106989114): cGMP-inhibited 3',5'-cyclic phosphodiesterase 3B [K13296; EC 3.1.4.17]
- REN (106972902): renin [K01380; EC 3.4.23.15]
- ADORA1 (106971862): adenosine receptor A1 [K04265]
- GNAI3 (106977809): guanine nucleotide-binding protein G(i) subunit alpha-3 [K04630]
- GNAI1 (106982494): guanine nucleotide-binding protein G(i) subunit alpha-1 [K04630]
- ORAI1 (106967590): calcium release-activated calcium channel protein 1 [K16056]
- CLCA1 (106973315): calcium-activated chloride channel regulator 1 [K05027]
- CLCA2 (106973316): calcium-activated chloride channel regulator 2 isoform X1 [K05028]
- 106973313: calcium-activated chloride channel regulator 1-like [K05030]
- CLCA4 (106973307): LOW QUALITY PROTEIN: calcium-activated chloride channel regulator 4 [K05030]
- CACNA1C (106965473): voltage-dependent calcium channel L type alpha-1C [K04850]
- CACNA1D (106986998): voltage-dependent calcium channel L type alpha-1D [K04851]
- CACNA1F (106988999): voltage-dependent calcium channel L type alpha-1F [K04853]
- CACNA1S (106974264): voltage-dependent calcium channel L type alpha-1S [K04857]
- KCNJ2 (106984837): inward rectifier potassium channel 2 [K04996]
- EDN1 (106974187): endothelin-1 [K16366]
- EDN2 (106966971): endothelin-2 [K16367]
- EDN3 (106969938): endothelin-3 isoform X1 [K05227]
- EDNRA (106983346): endothelin-1 receptor [K04197]
- AGTR1 (106975222): type-1 angiotensin II receptor [K04166]
- GNAQ (106975317): guanine nucleotide-binding protein G(q) subunit alpha [K04634]
- PLCB4 (106976431): 1-phosphatidylinositol 4,5-bisphosphate phosphodiesterase beta-4 isoform X1 [K05858; EC 3.1.4.11]
- PLCB1 (106976432): 1-phosphatidylinositol 4,5-bisphosphate phosphodiesterase beta-1 isoform X1 [K05858; EC 3.1.4.11]
- PLCB3 (106981698): 1-phosphatidylinositol 4,5-bisphosphate phosphodiesterase beta-3 isoform X1 [K05858; EC 3.1.4.11]
- PLCB2 (106968579): 1-phosphatidylinositol 4,5-bisphosphate phosphodiesterase beta-2 isoform X1 [K05858; EC 3.1.4.11]
- ITPR1 (106978946): inositol 1,4,5-triphosphate receptor type 1 [K04958]
- ITPR2 (106968786): inositol 1,4,5-triphosphate receptor type 2 [K04959]
- ITPR3 (106976077): inositol 1,4,5-triphosphate receptor type 3 [K04960]
- CALML4 (106980445): LOW QUALITY PROTEIN: calmodulin-like protein 4 [K02183]
- CALM1 (106987911): calmodulin-1 [K02183]
- CALM2 (106977221): calmodulin-2 [K02183]
- CALML6 (106984637): calmodulin-like protein 6 isoform X1 [K02183]
- CALM3 (106973635): calmodulin-3 [K02183]
- 106988136: calmodulin-like protein 3 [K02183]
- 106988135: calmodulin-like [K02183]
- PPP3CB (106970974): serine/threonine-protein phosphatase 2B catalytic subunit beta isoform isoform X1 [K04348; EC 3.1.3.16]
- PPP3CA (106982482): protein phosphatase 3 catalytic subunit alpha isoform X1 [K04348; EC 3.1.3.16]
- PPP3CC (106981120): serine/threonine-protein phosphatase 2B catalytic subunit gamma isoform isoform X1 [K04348; EC 3.1.3.16]
- PPP3R1 (106967692): serine/threonine-protein phosphatase 2B regulatory subunit [K06268]
- PPP3R2 (106972076): serine/threonine-protein phosphatase 2B regulatory subunit [K06268]
- GUCY1A2 (106983909): guanylate cyclase soluble subunit alpha-2 isoform X1 [K12318; EC 4.6.1.2]
- GUCY1A1 (106982463): guanylate cyclase soluble subunit alpha-1 [K12318; EC 4.6.1.2]
- GUCY1B1 (106982460): guanylate cyclase soluble subunit beta-1 isoform X1 [K12319; EC 4.6.1.2]
- NPPA (106971865): natriuretic peptides A [K12334]
- NPR1 (106987270): atrial natriuretic peptide receptor 1 [K12323; EC 4.6.1.2]
- PRKG2 (106976911): cGMP-dependent protein kinase 2 isoform X1 [K19477; EC 2.7.11.12]
- CTSB (106975817): cathepsin B isoform X3 [K01363; EC 3.4.22.1]
- AGT (106983558): angiotensinogen [K09821]
- 106978683: LOW QUALITY PROTEIN: angiotensin-converting enzyme-like protein Ace3 [K01283; EC 3.4.15.1]
- ACE (106978669): angiotensin-converting enzyme isoform X1 [K01283; EC 3.4.15.1]

## Compounds on the reference map, across all species
H2O; ATP; ADP; AMP; Calcium cation; Adenosine; Potassium cation; Nitric oxide; L-Noradrenaline; 3',5'-Cyclic AMP; Prostaglandin E2; Cl-; L-Adrenaline; Angiotensin I; 3',5'-Cyclic GMP; D-myo-Inositol 1,4,5-trisphosphate; Angiotensin II

This pathway is Renin secretion - Acinonyx jubatus (cheetah).
KEGG pathway aju04924
Class: Organismal Systems > Endocrine system

The aspartyl-protease renin is the key regulator of the renin-angiotensin-aldosterone system, which is critically involved in extracellular fluid volume and blood pressure homeostasis of the body. Renin is synthesized, stored in, and released into circulation by the juxtaglomerular (JG) cells of the kidney. Secretion of renin from JG cells at the organ level is controlled by the four main mechanisms: the sympathetic nervous system, the local JG apparatus baroreflex, the macula densa mechanism, and several hormones acting locally within the JG apparatus. Renin secretion at the level of renal JG cells appears to be controlled mainly by classic second messengers, namely cAMP, cGMP, and free cytosolic calcium concentration. While cAMP generally stimulates renin release and the intracellular calcium concentration suppresses the exocytosis of renin, the effects of cGMP in the regulation of the renin system are more complex as it both may stimulate or inhibit renin release.

## Related pathways
- Calcium signaling pathway; cGMP-PKG signaling pathway; cAMP signaling pathway; Renin-angiotensin system
